# Cornified envelope formation - Oncorhynchus keta (chum salmon)
KEGG pathway oke04382
Organism: Oncorhynchus keta (chum salmon) (Eukaryotes > Animals > Fishes > other Teleostei)
Genes are placed on KEGG's reference pathway by orthology. The organism may not use every step.
Class: Organismal Systems > Development and regeneration

Interactions and regulation (reference wiring, genes placed by orthology):
Key: -> activation, -| inhibition, => induced expression, =| repressed expression, --- binding, -+- dissociation, ..> indirect effect, -/- lost interaction, ... state change.
Ultra-long-chain omega-hydroxy fatty acid --- the complex of 118360176 [KRT2] group (118360176 [KRT2], 118360177 [KRT2], 118360605 [KRT2], 118360606 [KRT2], 118371423 [KRT2], 118376344 [KRT2], 118381563 [KRT2], 118388991 [KRT2], 118399707 [KRT2], 118400569 [KRT2], 127931877 [KRT2]) + 118393294 [DSG2]/118394760 [DSG2]/118402014 [DSG2]

Genes:
sptlc2a (118362805): serine palmitoyltransferase 2 [K00654; EC 2.3.1.50]
sptlc3 (118378407): serine palmitoyltransferase 3 isoform X1 [K00654; EC 2.3.1.50]
118387153: serine palmitoyltransferase 2-like isoform X1 [K00654; EC 2.3.1.50]
sptlc1 (118387251): serine palmitoyltransferase 1 [K00654; EC 2.3.1.50]
118398511: serine palmitoyltransferase 2-like [K00654; EC 2.3.1.50]
118379804: ceramide glucosyltransferase-B [K00720; EC 2.4.1.80]
ugcg (127906493): ceramide glucosyltransferase isoform X1 [K00720; EC 2.4.1.80]
gba1 (118378935): lysosomal acid glucosylceramidase [K01201; EC 3.2.1.45]
118362490: furin-1-like [K01349; EC 3.4.21.75]
118393914: furin-1 [K01349; EC 3.4.21.75]
furinb (118395756): furin (paired basic amino acid cleaving enzyme) b isoform X1 [K01349; EC 3.4.21.75]
118397387: furin-like [K01349; EC 3.4.21.75]
118400667: furin-like [K01349; EC 3.4.21.75]
118401133: furin-like isoform X1 [K01349; EC 3.4.21.75]
118368033: calpain-1 catalytic subunit [K01367; EC 3.4.22.52]
118376417: calpain-1 catalytic subunit-like isoform X1 [K01367; EC 3.4.22.52]
118378562: calpain-1 catalytic subunit-like [K01367; EC 3.4.22.52]
118379536: calpain-1 catalytic subunit-like [K01367; EC 3.4.22.52]
si:dkeyp-50d11.2 (118384987): calpain-1 catalytic subunit [K01367; EC 3.4.22.52]
118389063: calpain-1 catalytic subunit-like [K01367; EC 3.4.22.52]
118392135: calpain-1 catalytic subunit-like [K01367; EC 3.4.22.52]
127906023: calpain-1 catalytic subunit-like [K01367; EC 3.4.22.52]
118374285: bleomycin hydrolase-like [K01372; EC 3.4.22.40]
118397243: bleomycin hydrolase-like isoform X1 [K01372; EC 3.4.22.40]
118388154: protein-arginine deiminase type-2-like [K01481; EC 3.5.3.15]
118388455: protein-arginine deiminase type-2-like isoform X1 [K01481; EC 3.5.3.15]
118400185: protein-arginine deiminase type-2-like isoform X1 [K01481; EC 3.5.3.15]
118377652: histidine ammonia-lyase-like [K01745; EC 4.3.1.3]
118377776: histidine ammonia-lyase-like [K01745; EC 4.3.1.3]
118386581: serine/threonine-protein phosphatase 2A 65 kDa regulatory subunit A beta isoform [K03456]
ppp2r1bb (118397073): serine/threonine-protein phosphatase 2A 65 kDa regulatory subunit A beta isoform [K03456]
118358298: serine/threonine-protein phosphatase 2A 55 kDa regulatory subunit B alpha isoform-like [K04354]
118363958: serine/threonine-protein phosphatase 2A 55 kDa regulatory subunit B beta isoform-like isoform X1 [K04354]
118369735: serine/threonine-protein phosphatase 2A 55 kDa regulatory subunit B delta isoform-like [K04354]
118375581: serine/threonine-protein phosphatase 2A 55 kDa regulatory subunit B beta isoform-like isoform X3 [K04354]
118376338: serine/threonine-protein phosphatase 2A 55 kDa regulatory subunit B beta isoform isoform X1 [K04354]
118377448: serine/threonine-protein phosphatase 2A 55 kDa regulatory subunit B beta isoform-like isoform X1 [K04354]
118379346: serine/threonine-protein phosphatase 2A 55 kDa regulatory subunit B alpha isoform [K04354]
118385230: serine/threonine-protein phosphatase 2A 55 kDa regulatory subunit B alpha isoform-like [K04354]
ppp2r2ab (118387598): serine/threonine-protein phosphatase 2A 55 kDa regulatory subunit B alpha isoform isoform X1 [K04354]
118390845: serine/threonine-protein phosphatase 2A 55 kDa regulatory subunit B beta isoform isoform X1 [K04354]
118400097: serine/threonine-protein phosphatase 2A 55 kDa regulatory subunit B delta isoform [K04354]
127920345: serine/threonine-protein phosphatase 2A 55 kDa regulatory subunit B gamma isoform-like [K04354]
127928162: serine/threonine-protein phosphatase 2A 55 kDa regulatory subunit B beta isoform-like isoform X1 [K04354]
118376385: serine/threonine-protein phosphatase 2A catalytic subunit alpha isoform-like isoform X2 [K04382; EC 3.1.3.16]
ppp2cb (118387273): serine/threonine-protein phosphatase 2A catalytic subunit beta isoform [K04382; EC 3.1.3.16]
118389829: serine/threonine-protein phosphatase 2A catalytic subunit alpha isoform-like isoform X1 [K04382; EC 3.1.3.16]
118390899: serine/threonine-protein phosphatase 2A catalytic subunit alpha isoform-like [K04382; EC 3.1.3.16]
118393613: serine/threonine-protein phosphatase 2A catalytic subunit beta isoform-like [K04382; EC 3.1.3.16]
118380462: caspase 14 [K04401; EC 3.4.22.-]
118402031: 3-ketodihydrosphingosine reductase-like [K04708; EC 1.1.1.102]
118359097: protein-glutamine gamma-glutamyltransferase K-like [K05619; EC 2.3.2.13]
118391708: protein-glutamine gamma-glutamyltransferase K-like [K05619; EC 2.3.2.13]
118395008: protein-glutamine gamma-glutamyltransferase K-like [K05619; EC 2.3.2.13]
tgm1l1 (118401862): protein-glutamine gamma-glutamyltransferase K [K05619; EC 2.3.2.13]
tgm8 (118370363): protein-glutamine gamma-glutamyltransferase 2 isoform X1 [K05622; EC 2.3.2.13]
tgm5l (118388942): transglutaminase 5, like isoform X1 [K05622; EC 2.3.2.13]
abca12 (118366647): ATP-binding cassette, subfamily A (ABC1), member 12 [K05646]
118358799: tight junction protein ZO-1-like isoform X1 [K05701]
118362304: tight junction protein ZO-1-like isoform X1 [K05701]
118378188: tight junction protein ZO-1-like isoform X1 [K05701]
tjp1a (118394150): tight junction protein ZO-1 isoform X1 [K05701]
118358911: claudin-18-like [K06087]
118360523: claudin-11-like isoform X1 [K06087]
118362356: claudin-20-like [K06087]
118363181: claudin-10-like [K06087]
118363745: claudin-34-like [K06087]
118366010: claudin-19-like isoform X1 [K06087]
118366077: LOW QUALITY PROTEIN: claudin-14 [K06087]
118366489: claudin-10-like [K06087]
cldn10l2 (118366490): claudin-10 [K06087]
118366833: claudin-14-like [K06087]
118367768: claudin-4-like [K06087]
cldnj (118367835): claudin j isoform X2 [K06087]
118368122: claudin-4-like [K06087]
118368296: claudin-3-like [K06087]
118368439: claudin-20-like isoform X1 [K06087]
cldn23l (118369128): claudin-23 [K06087]
118369305: claudin-15-like [K06087]
118369310: claudin-7-A-like [K06087]
118370209: putative claudin-24 [K06087]
118370210: claudin-34-like [K06087]
cldn10d (118370262): claudin-10 isoform X1 [K06087]
118370844: claudin-19-like isoform X1 [K06087]
118371617: claudin-4-like [K06087]
118372559: claudin-4 [K06087]
118372901: claudin-4-like [K06087]
118373125: claudin-4-like [K06087]
118373725: claudin-18-like [K06087]
118373850: claudin-12 [K06087]
118374033: claudin-23-like [K06087]
cldnk (118375306): claudin k [K06087]
cldn8.1 (118380922): claudin-8 [K06087]
cldn8.2 (118380923): claudin-8 [K06087]
118381231: claudin-34-like [K06087]
118384909: claudin-like protein ZF-A89 [K06087]
118384910: claudin-4-like [K06087]
118384914: claudin-4-like [K06087]
118384916: claudin-4-like [K06087]
118384917: claudin-3-like [K06087]
118385171: claudin-7-B-like [K06087]
118385427: claudin-4-like [K06087]
118385615: claudin-9-like [K06087]
118386391: claudin-10-like isoform X1 [K06087]
118386505: claudin-14-like [K06087]
118386541: claudin-10-like [K06087]
118387166: claudin-20 [K06087]
cldn19 (118388515): claudin-19 isoform X1 [K06087]
118390309: claudin-7-B-like [K06087]
118390572: claudin-like protein ZF-A89 [K06087]
118390788: claudin-like protein ZF-A89 [K06087]
118392005: claudin-15 [K06087]
cldn7a (118392046): claudin-7-A [K06087]
cldn26 (118392923): putative claudin-24 [K06087]
118393335: claudin-4-like [K06087]
cldn18 (118394471): claudin-18 [K06087]
cldn1 (118395089): claudin-1 [K06087]
118397410: claudin-3-like [K06087]
118397413: claudin-4 [K06087]
cldnf (118397414): claudin f [K06087]
118397416: claudin-4-like [K06087]
118397418: claudin-4-like [K06087]
118397828: claudin-20-like [K06087]
118398269: claudin-9-like [K06087]
118399032: claudin-7-like [K06087]
118401551: claudin-1-like [K06087]
cldn15la (118402438): claudin 15-like a [K06087]
127905965: claudin-12-like [K06087]
127906036: claudin-10-like [K06087]
127908584: claudin-19-like [K06087]
127908680: claudin-4-like [K06087]
127913773: claudin-11-like [K06087]
cldn2 (127914563): LOW QUALITY PROTEIN: claudin-2 [K06087]
127916687: claudin-10-like [K06087]
127916720: claudin-11-like [K06087]
127920167: claudin-9-like [K06087]
127921875: claudin-like protein ZF-A89 isoform X1 [K06087]
oclnb (118374741): occludin b [K06088]
si:ch73-61d6.3 (118394134): occludin [K06088]
col4a3 (118366018): collagen alpha-5(IV) chain [K06237]
118366618: collagen alpha-2(IV) chain-like [K06237]
118369198: LOW QUALITY PROTEIN: collagen alpha-5(IV) chain-like [K06237]
118370517: collagen alpha-1(IV) chain-like [K06237]
118379494: collagen alpha-6(IV) chain-like [K06237]
118385824: collagen alpha-2(IV) chain-like [K06237]
118386161: collagen alpha-1(IV) chain-like [K06237]
col4a6 (118392213): collagen alpha-6(IV) chain isoform X2 [K06237]
col4a5 (118392758): collagen alpha-5(IV) chain [K06237]
118396066: LOW QUALITY PROTEIN: collagen alpha-5(IV) chain-like [K06237]
col4a4 (118397016): collagen alpha-4(IV) chain isoform X1 [K06237]
118401632: collagen alpha-5(IV) chain-like [K06237]
118359423: LOW QUALITY PROTEIN: laminin subunit alpha-5-like [K06240]
lamc2 (118394626): laminin, gamma 2 [K06246]
118402124: laminin, gamma 2 [K06246]
itga6a (118367071): integrin alpha-6 [K06485]
118381134: integrin alpha-6-like [K06485]
118384050: integrin alpha-6-like [K06485]
118395031: integrin alpha-6-like isoform X1 [K06485]
118401837: integrin alpha-6-like [K06485]
118357735: integrin beta-4-like isoform X1 [K06525]
118363478: integrin beta-4-like isoform X1 [K06525]
118393294: desmoglein-2-like [K07597]
118394760: desmoglein-2-like [K07597]
118402014: cadherin-4-like [K07597]
col17a1b (118369725): collagen type XVII alpha [K07603]
col17a1a (118389327): collagen type XVII alpha [K07603]
118360178: keratin, type I cytoskeletal 18-like [K07604]
118360607: keratin, type I cytoskeletal 18 [K07604]
118360608: keratin, type I cytoskeletal 18-like [K07604]
118364900: keratin, type I cytoskeletal 13-like isoform X2 [K07604]
118364901: keratin, type I cytoskeletal 13 isoform X1 [K07604]
118364902: keratin, type I cytoskeletal 13-like [K07604]
118364905: keratin, type I cytoskeletal 13-like [K07604]
118364906: keratin, type I cytoskeletal 13-like [K07604]
118379306: keratin, type I cytoskeletal 18-like [K07604]
118384451: keratin, type I cytoskeletal 13-like [K07604]
118384453: keratin, type I cytoskeletal 50 kDa-like [K07604]
118384454: keratin, type I cytoskeletal 50 kDa-like [K07604]
118384455: keratin, type I cytoskeletal 13-like isoform X1 [K07604]
si:ch211-243g18.2 (118387951): keratin, type I cytoskeletal 18 isoform X1 [K07604]
krt18b (118388990): keratin, type I cytoskeletal 18b [K07604]
118389257: keratin, type I cytoskeletal 13-like [K07604]
118389258: keratin, type I cytoskeletal 13-like [K07604]
118389259: keratin, type I cytoskeletal 13-like isoform X5 [K07604]
118389261: keratin, type I cytoskeletal 19-like isoform X1 [K07604]
118389263: keratin, type I cytoskeletal 13-like [K07604]
118393031: keratin, type I cytoskeletal 18-like [K07604]
118400570: keratin, type I cytoskeletal 18-like [K07604]
118360176: keratin, type II cytoskeletal cochleal-like [K07605]
118360177: intermediate filament protein ON3-like [K07605]
118360605: intermediate filament protein ON3-like [K07605]
118360606: keratin, type II cytoskeletal 8 [K07605]
118371423: intermediate filament protein ON3-like [K07605]
118376344: keratin, type II cytoskeletal 8-like [K07605]
118381563: keratin, type II cytoskeletal 8-like [K07605]
118388991: intermediate filament protein ON3-like [K07605]
118399707: intermediate filament protein ON3-like [K07605]
118400569: keratin, type II cytoskeletal 8-like isoform X1 [K07605]
127931877: uncharacterized protein LOC127931877 [K07605]
118386594: transmembrane protease serine 9-like [K08664; EC 3.4.21.-]
118364088: suppressor of tumorigenicity 14 protein homolog isoform X1 [K08670; EC 3.4.21.109]
118367647: suppressor of tumorigenicity 14 protein homolog isoform X1 [K08670; EC 3.4.21.109]
st14b (118374866): ST14 transmembrane serine protease matriptase b [K08670; EC 3.4.21.109]
st14a (118383691): ST14 transmembrane serine protease matriptase a [K08670; EC 3.4.21.109]
pcsk6 (118382342): proprotein convertase subtilisin/kexin type 6 [K08672; EC 3.4.21.-]
118380841: bifunctional epoxide hydrolase 2-like [K08726; EC 3.3.2.10, 3.1.3.76]
ephx2 (127913538): bifunctional epoxide hydrolase 2 [K08726; EC 3.3.2.10, 3.1.3.76]
118391622: long-chain fatty acid transport protein 4-like [K08745; EC 6.2.1.-]
118364896: junction plakoglobin-like isoform X1 [K10056]
118365761: junction plakoglobin-like [K10056]
118384445: junction plakoglobin-like [K10056]
118389270: junction plakoglobin-like [K10056]
118387370: elongation of very long chain fatty acids protein 1-like [K10247; EC 2.3.1.199]
118394732: elongation of very long chain fatty acids protein 1-like isoform X1 [K10247; EC 2.3.1.199]
elovl1b (118401538): elongation of very long chain fatty acids protein 1b [K10247; EC 2.3.1.199]
118402038: elongation of very long chain fatty acids protein 1-like [K10247; EC 2.3.1.199]
118386999: elongation of very long chain fatty acids protein 4-like [K10249; EC 2.3.1.199]
elovl8b (118387211): ELOVL fatty acid elongase 8b [K10249; EC 2.3.1.199]
118398563: elongation of very long chain fatty acids protein 4-like [K10249; EC 2.3.1.199]
118401540: elongation of very long chain fatty acids protein 4-like isoform X1 [K10249; EC 2.3.1.199]
elovl8a (118401686): ELOVL fatty acid elongase 8a isoform X1 [K10249; EC 2.3.1.199]
118393426: desmoplakin-like isoform X1 [K10381]
118394763: desmoplakin-like isoform X1 [K10381]
118402011: desmoplakin-like isoform X1 [K10381]
118398431: dystonin-like isoform X20 [K10382]
dst (118402776): dystonin isoform X1 [K10382]
118364953: envoplakin-like [K10383]
118365581: envoplakin-like [K10383]
118384194: envoplakin-like [K10383]
118389211: envoplakin-like [K10383]
127918394: LOW QUALITY PROTEIN: periplakin-like [K10386]
127930293: periplakin-like [K10386]
118388237: plakophilin-1-like [K10387]
118399955: plakophilin-1-like [K10387]
118364221: plectin-like [K10388]
118375193: plectin-like [K10388]
118399164: plectin-like isoform X1 [K10388]
127915142: plectin-like isoform X1 [K10388]
ppp2r3c (118368138): serine/threonine-protein phosphatase 2A regulatory subunit B'' subunit gamma [K11583]
118380714: serine/threonine-protein phosphatase 2A regulatory subunit B'' subunit alpha-like isoform X1 [K11583]
ppp2r3b (118385875): serine/threonine-protein phosphatase 2A regulatory subunit B'' subunit beta isoform X1 [K11583]
127906061: serine/threonine-protein phosphatase 2A regulatory subunit B'' subunit alpha-like isoform X1 [K11583]
127913771: serine/threonine-protein phosphatase 2A regulatory subunit B'' subunit alpha-like [K11583]
ppp2r5ca (118362247): serine/threonine-protein phosphatase 2A 56 kDa regulatory subunit gamma isoform isoform X1 [K11584]
ppp2r5eb (118362586): protein phosphatase 2, regulatory subunit B', epsilon isoform X1 [K11584]
118368224: serine/threonine-protein phosphatase 2A 56 kDa regulatory subunit epsilon isoform isoform X1 [K11584]
118368600: serine/threonine-protein phosphatase 2A 56 kDa regulatory subunit gamma isoform-like isoform X1 [K11584]
118369599: serine/threonine-protein phosphatase 2A 56 kDa regulatory subunit delta isoform [K11584]
118386647: serine/threonine-protein phosphatase 2A 56 kDa regulatory subunit alpha isoform-like [K11584]
118387082: serine/threonine-protein phosphatase 2A 56 kDa regulatory subunit gamma isoform-like isoform X1 [K11584]
118392240: serine/threonine-protein phosphatase 2A 56 kDa regulatory subunit beta isoform isoform X1 [K11584]
118398437: serine/threonine-protein phosphatase 2A 56 kDa regulatory subunit gamma isoform-like isoform X1 [K11584]
ppp2r5a (118398818): serine/threonine-protein phosphatase 2A 56 kDa regulatory subunit alpha isoform [K11584]
118401088: serine/threonine-protein phosphatase 2A 56 kDa regulatory subunit delta isoform-like [K11584]
ppp2r5b (127916236): serine/threonine-protein phosphatase 2A 56 kDa regulatory subunit beta isoform [K11584]
pkp2 (118392519): plakophilin-2 [K12642]
118374736: 1-acylglycerol-3-phosphate O-acyltransferase ABHD5-like isoform X1 [K13699; EC 2.3.1.51]
118397631: 1-acylglycerol-3-phosphate O-acyltransferase ABHD5-like [K13699; EC 2.3.1.51]
118399068: 1-acylglycerol-3-phosphate O-acyltransferase ABHD5-like [K13699; EC 2.3.1.51]
127921794: 1-acylglycerol-3-phosphate O-acyltransferase ABHD5-like [K13699; EC 2.3.1.51]
gba2 (118368888): non-lysosomal glucosylceramidase [K17108; EC 3.2.1.45]
118364632: protein S100-A1-like [K17274]
118364633: protein S100-A1-like [K17274]
118364634: protein S100-A1-like [K17274]
118367927: protein S100-A1-like [K17274]
118367928: protein S100-A1-like [K17274]
118367930: protein S100-A1-like [K17274]
118398358: protein S100-A1-like [K17274]
118399108: protein S100-A1-like [K17274]
118372343: hydroperoxide isomerase ALOXE3 [K18684; EC 4.2.1.152, 5.4.4.7]
118383601: hydroperoxide isomerase ALOXE3-like [K18684; EC 4.2.1.152, 5.4.4.7]
118374972: protein S100-A16-like [K23768]
118375141: ceramide synthase 2-like [K24622; EC 2.3.1.297, 2.3.1.298]
118361099: kazrin-like isoform X4 [K28344]
118388306: kazrin-like isoform X1 [K28344]
118399836: kazrin-like [K28344]
